UDP-alpha-D-xylose biosynthesis in Handroanthus impetiginosus

Class: Nucleotide-sugar biosynthesis. Proteins placed by automatic annotation (unreviewed entries).

Sub-pathway: UDP-alpha-D-xylose from UDP-alpha-D-glucuronate
Step 1 of 1: UDP-glucuronate decarboxylase (EC 4.1.1.35). Genes: CDL12_26098 (A0A2G9G876), CDL12_10599 (A0A2G9HGV5)
  UDP-alpha-D-glucuronate + H(+) = UDP-alpha-D-xylose + CO2 [RHEA:23916]

Not placed at a step:
Other members. Genes: CDL12_28652 (A0A2G9G0M8), CDL12_24837 (A0A2G9GBG6), CDL12_22885 (A0A2G9GH11), CDL12_20223 (A0A2G9GPL5)
